Organism: Paramesorhizobium salinisoli. Proteins placed by automatic annotation (unreviewed entries).

Sub-pathway: sirohydrochlorin from precorrin-2
Step 1 of 1: precorrin-2 dehydrogenase (EC 1.3.1.76). Genes: DUT91_15970 (A0A368K174), cobA (DUT91_05250, A0A368K6M3)
  precorrin-2 + NAD(+) = sirohydrochlorin + NADH + 2 H(+) [RHEA:15613]

Not placed at a step:
Other members. Genes: cobA (DUT91_00690, A0A368K7K8)

Pathway: siroheme biosynthesis (porphyrin-containing compound metabolism) in Paramesorhizobium salinisoli.
